# KEGG_GLYOXYLASE_I_FAMILY_PROTEIN

Organism: Populus trichocarpa
Source: PlantGSEA

glyoxylase I family protein

Genes (1):
Potri.018G056200
